Pathway: Xylene degradation - Acinetobacter bereziniae
KEGG pathway aber00622
Organism: Acinetobacter bereziniae (Prokaryotes > Bacteria > other Gammaproteobacteria > Acinetobacter)
The steps and any description are KEGG's general ones. This genome's genes are matched to them by orthology.
Class: Metabolism > Xenobiotics biodegradation and metabolism

[Benzoate degradation, benzoate => catechol / methylbenzoate => methylcatechol (module M00551, complete in this genome)]
(1) Benzoate => (1R,6S)-1,6-Dihydroxycyclohexa-2,4-diene-1-carboxylate. Benzoate + NADH + H+ + Oxygen <=> (1R,6S)-1,6-Dihydroxycyclohexa-2,4-diene-1-carboxylate + NAD+ (R05621, EC 1.14.12.10). Catalysed by benzoate/toluate 1,2-dioxygenase subunit alpha: BSR55_11555; benzoate/toluate 1,2-dioxygenase subunit beta: BSR55_11560; benzoate/toluate 1,2-dioxygenase reductase component: BSR55_11565.
(2) (1R,6S)-1,6-Dihydroxycyclohexa-2,4-diene-1-carboxylate => Catechol. (1R,6S)-1,6-Dihydroxycyclohexa-2,4-diene-1-carboxylate + NAD+ <=> Catechol + NADH + CO2 + H+ (R00813, EC 1.3.1.25). Catalysed by dihydroxycyclohexadiene carboxylate dehydrogenase: BSR55_11570.
(3) New starting compound: Toluate => cis-1,2-Dihydroxy-4-methylcyclohexa-3,5-diene-1-carboxylate. Toluate + Oxygen + NADH + H+ <=> cis-1,2-Dihydroxy-4-methylcyclohexa-3,5-diene-1-carboxylate + NAD+ (R05290, EC 1.14.12.-). Catalysed by benzoate/toluate 1,2-dioxygenase subunit alpha: BSR55_11555; benzoate/toluate 1,2-dioxygenase subunit beta: BSR55_11560; benzoate/toluate 1,2-dioxygenase reductase component: BSR55_11565.
(4) cis-1,2-Dihydroxy-4-methylcyclohexa-3,5-diene-1-carboxylate => 4-Methylcatechol. cis-1,2-Dihydroxy-4-methylcyclohexa-3,5-diene-1-carboxylate + NAD+ <=> 4-Methylcatechol + CO2 + NADH + H+ (R05292, EC 1.3.1.67). Catalysed by dihydroxycyclohexadiene carboxylate dehydrogenase: BSR55_11570.
(5) New starting compound: o-Toluate => 1,2-Dihydroxy-6-methylcyclohexa-3,5-dienecarboxylate. o-Toluate + Oxygen + NADH + H+ <=> 1,2-Dihydroxy-6-methylcyclohexa-3,5-dienecarboxylate + NAD+ (R05428, EC 1.14.12.-). Catalysed by benzoate/toluate 1,2-dioxygenase subunit alpha: BSR55_11555; benzoate/toluate 1,2-dioxygenase subunit beta: BSR55_11560; benzoate/toluate 1,2-dioxygenase reductase component: BSR55_11565.
(6) 1,2-Dihydroxy-6-methylcyclohexa-3,5-dienecarboxylate => 2,3-Dihydroxytoluene. 1,2-Dihydroxy-6-methylcyclohexa-3,5-dienecarboxylate + NAD+ <=> 2,3-Dihydroxytoluene + NADH + CO2 + H+ (R05314, EC 1.3.1.68). Catalysed by dihydroxycyclohexadiene carboxylate dehydrogenase: BSR55_11570.
(7) New starting compound: m-Methylbenzoate => 1,6-Dihydroxy-5-methylcyclohexa-2,4-dienecarboxylate. m-Methylbenzoate + NADH + Oxygen + H+ <=> 1,6-Dihydroxy-5-methylcyclohexa-2,4-dienecarboxylate + NAD+ (R05665, EC 1.14.12.-). Catalysed by benzoate/toluate 1,2-dioxygenase subunit alpha: BSR55_11555; benzoate/toluate 1,2-dioxygenase subunit beta: BSR55_11560; benzoate/toluate 1,2-dioxygenase reductase component: BSR55_11565.
(8) 1,6-Dihydroxy-5-methylcyclohexa-2,4-dienecarboxylate => 2,3-Dihydroxytoluene. 1,6-Dihydroxy-5-methylcyclohexa-2,4-dienecarboxylate + NAD+ <=> 2,3-Dihydroxytoluene + CO2 + NADH + H+ (R05309, EC 1.3.1.-). Catalysed by dihydroxycyclohexadiene carboxylate dehydrogenase: BSR55_11570.

[Further reactions]
  2-Hydroxy-5-methyl-cis,cis-muconate <=> 2-Oxo-5-methyl-cis-muconate (R05389, EC 5.3.2.6). Catalysed by 4-oxalocrotonate tautomerase: BSR55_03740.
  Toluate => cis-1,2-Dihydroxy-4-methylcyclohexa-3,5-diene-1-carboxylate. Toluate + Oxygen + NADPH + H+ <=> cis-1,2-Dihydroxy-4-methylcyclohexa-3,5-diene-1-carboxylate + NADP+ (R05291, EC 1.14.12.-). Catalysed by benzoate/toluate 1,2-dioxygenase subunit alpha: BSR55_11555; benzoate/toluate 1,2-dioxygenase subunit beta: BSR55_11560; benzoate/toluate 1,2-dioxygenase reductase component: BSR55_11565.
  cis-1,2-Dihydroxy-4-methylcyclohexa-3,5-diene-1-carboxylate => 4-Methylcatechol. cis-1,2-Dihydroxy-4-methylcyclohexa-3,5-diene-1-carboxylate + NADP+ <=> 4-Methylcatechol + CO2 + NADPH + H+ (R05293, EC 1.3.1.67). Catalysed by dihydroxycyclohexadiene carboxylate dehydrogenase: BSR55_11570.

[Compounds on the reference map, across all species]
Pyruvate; Acetyl-CoA; Acetaldehyde; Propanoyl-CoA; Propanal; 2-Hydroxy-2,4-pentadienoate; Toluate; 2,3-Dihydroxytoluene; 4-Hydroxy-2-oxopentanoate; 2-Hydroxy-6-keto-2,4-heptadienoate; p-Cymene; p-Cumic alcohol; 4-Isopropylbenzaldehyde; p-Cumate; cis-2,3-Dihydroxy-2,3-dihydro-p-cumate; 2,3-Dihydroxy-p-cumate; 2-Hydroxy-3-carboxy-6-oxo-7-methylocta-2,4-dienoate; 2-Hydroxy-6-oxo-7-methylocta-2,4-dienoate; 1,6-Dihydroxy-5-methylcyclohexa-2,4-dienecarboxylate; cis-1,2-Dihydroxy-4-methylcyclohexa-3,5-diene-1-carboxylate; 4-Methylcatechol; 1,2-Dihydroxy-6-methylcyclohexa-3,5-dienecarboxylate; p-Xylene; 4-Methylbenzyl alcohol; p-Tolualdehyde; 2-Hydroxy-5-methyl-cis,cis-muconic semialdehyde; 4-Hydroxy-2-oxohexanoic acid; m-Xylene; 3-Methylbenzaldehyde; m-Methylbenzoate; o-Xylene; 2-Methylbenzyl alcohol; 2-Methylbenzaldehyde; o-Toluate; 3-Methylbenzyl alcohol; 2-Hydroxy-5-methyl-cis,cis-muconate; 2-Oxo-5-methyl-cis-muconate; 2-Hydroxy-cis-hex-2,4-dienoate

[Modules complete in this genome]
  Benzoate degradation, benzoate => catechol / methylbenzoate => methylcatechol (M00551)

[Related pathways]
  Glycolysis / Gluconeogenesis; Citrate cycle (TCA cycle); Toluene degradation; Propanoate metabolism
